Biotin biosynthesis in Streptomyces paradoxus

Class: Cofactor biosynthesis. Proteins placed by automatic annotation (unreviewed entries).

Sub-pathway: 7,8-diaminononanoate from 8-amino-7-oxononanoate (SAM route)
Step 1 of 1: adenosylmethionine--8-amino-7-oxononanoate transaminase (EC 2.6.1.62). Genes: bioA (HNR57_004914, A0A7W9TG01)
  (8S)-8-amino-7-oxononanoate + S-adenosyl-L-methionine = S-adenosyl-4-methylsulfanyl-2-oxobutanoate + (7R,8S)-7,8-diammoniononanoate [RHEA:16861]

Sub-pathway: biotin from 7,8-diaminononanoate
Step 1 of 2: dethiobiotin synthase (EC 6.3.3.3). Genes: bioD (HNR57_004915, A0A7W9TFH4)
  (7R,8S)-7,8-diammoniononanoate + CO2 + ATP = (4R,5S)-dethiobiotin + ADP + phosphate + 3 H(+) [RHEA:15805]
Step 2 of 2: biotin synthase (EC 2.8.1.6). Genes: bioB (HNR57_004913, A0A7W9TEY4)
  (4R,5S)-dethiobiotin + (sulfur carrier)-SH + 2 reduced [2Fe-2S]-[ferredoxin] + 2 S-adenosyl-L-methionine = (sulfur carrier)-H + biotin + 2 5'-deoxyadenosine + 2 L-methionine + 2 oxidized [2Fe-2S]-[ferredoxin] [RHEA:22060]
